Alpha-ribazole biosynthesis in Pseudomonas cremoricolorata

Class: Nucleoside biosynthesis. Proteins placed by automatic annotation (unreviewed entries).

Sub-pathway: alpha-ribazole from 5,6-dimethylbenzimidazole
Step 1 of 2: nicotinate-nucleotide--dimethylbenzimidazole phosphoribosyltransferase (EC 2.4.2.21). Genes: cobT (LK03_21800, A0A089YJ86)
  5,6-dimethylbenzimidazole + nicotinate beta-D-ribonucleotide = alpha-ribazole 5'-phosphate + nicotinate + H(+) [RHEA:11196]
